Selenocysteinyl-tRNA(Sec) biosynthesis in Puccinia sorghi

Class: Aminoacyl-tRNA biosynthesis. Proteins placed by automatic annotation (unreviewed entries).

Other members. Genes: serS (VP01_1678g2, A0A0L6VG48)
